Clusters of the STRING functional association network
Organism: Manihot esculenta

Mixed, incl. F-box protein FBS1-like, and Zeta toxin: A0A251LRZ8, A0A2C9V1B1, A0A2C9VCF3, A0A2C9VGF8, A0A2C9W9P9, A0A2C9WMI0
Mixed, incl. Etioplast membrane, and Tetraspani, plant: A0A2C9TZT3, A0A2C9U0H5, A0A2C9V1L6, A0A2C9VFE5, A0A2C9VZ20
Mixed, incl. Seed maturation protein, and Tetraspanin, conserved site: MANES_S056700, A0A2C9UJ13, A0A2C9V9Y1, A0A2C9VMD2, A0A2C9VU85, A0A2C9W8E0
Mixed, incl. AWPM-19-like, and Seed maturation protein: A0A2C9U6F1, A0A2C9UG69, A0A2C9UN24, A0A2C9UU64, A0A2C9V1D8, A0A2C9VUB7, A0A2C9W192, A0A2C9WNW5
Mixed, incl. Zeta toxin, and RF2-like transcription factor, bZIP domain: A0A251LQV9, A0A2C9UCU0, A0A2C9UTP3, A0A2C9UWX0, A0A2C9VSK6, A0A2C9VUJ4
Mostly uncharacterized, incl. GAGA binding protein-like family, and Protein-bilin linkage: MANES_S083900, A0A251K9F6, A0A251KS97, A0A251KVZ8, A0A251L259, A0A2C9U074, A0A2C9U9R4, A0A2C9UCG6, A0A2C9UIQ8, A0A2C9UPE3, A0A2C9UPH3, A0A2C9UQN8, A0A2C9US18, A0A2C9UT93, A0A2C9UVB3, A0A2C9UX09, A0A2C9UZF1, A0A2C9V492, A0A2C9V532, A0A2C9VDU4, A0A2C9VS13, A0A2C9VSE7, A0A2C9VYP5, A0A2C9WG85, A0A2C9WI70, A0A2C9WIN4
Mixed, incl. GAGA binding protein-like family, and Rhodanese-like domain-containing protein STR4-like: MANES_S083900, A0A251K9F6, A0A2C9UPH3, A0A2C9UQN8, A0A2C9US18, A0A2C9UVB3, A0A2C9VDU4, A0A2C9VS13, A0A2C9VYP5, A0A2C9WG85, A0A2C9WI70
Mixed, incl. Rhodanese-like domain-containing protein STR4-like, and FR47-like protein: A0A251K9F6, A0A2C9UPH3, A0A2C9UQN8, A0A2C9UVB3, A0A2C9VS13, A0A2C9WG85
Mixed, incl. Protein-bilin linkage, and Protein of unknown function DUF674: A0A251KS97, A0A251KVZ8, A0A251L259, A0A2C9U9R4, A0A2C9UCG6, A0A2C9UIQ8, A0A2C9UPE3, A0A2C9UT93, A0A2C9V492, A0A2C9V532, A0A2C9VSE7
Protein-bilin linkage, and Protein of unknown function DUF674: A0A2C9UCG6, A0A2C9UIQ8, A0A2C9UPE3, A0A2C9V492, A0A2C9V532, A0A2C9VSE7
Mixed, incl. PAM2-containing protein CID1/CID2, and GAGA binding protein-like family: A0A251KS97, A0A251KVZ8, A0A251L259, A0A2C9U9R4, A0A2C9UT93
Mostly uncharacterized, incl. Probable lipid transfer, and Interactor of constitutive active ROPs: A0A251JL84, A0A2C9UIL2, A0A2C9UIT7, A0A2C9URR9, A0A2C9UUW1, A0A2C9UVX0, A0A2C9UWR5, A0A2C9VDG2, A0A2C9VFF1, A0A2C9VM80, A0A2C9W9V8, A0A2C9WBM1, A0A2C9WCB2
Mixed, incl. Probable lipid transfer, and Interactor of constitutive active ROPs: A0A251JL84, A0A2C9UIL2, A0A2C9UUW1, A0A2C9UWR5, A0A2C9VFF1, A0A2C9W9V8, A0A2C9WBM1, A0A2C9WCB2
Mostly uncharacterized, incl. Complex1_LYR-like, and Domain of unknown function (DUF4535): A0A251J052, A0A251JRP6, A0A2C9U102, A0A2C9UBJ0, A0A2C9UMS2, A0A2C9UQP2, A0A2C9UXF8, A0A2C9VNQ8, A0A2C9VS15, A0A2C9VVD6, A0A2C9VW62, A0A2C9W2G2, A0A2C9W4C2, A0A2C9W8R8, A0A2C9WMY2, A0A2C9WNI1
Mostly uncharacterized, incl. tRNA dihydrouridine synthesis, and Heat shock protein DnaJ, cysteine-rich domain superfamily: A0A251J052, A0A251JRP6, A0A2C9UBJ0, A0A2C9UMS2, A0A2C9UQP2, A0A2C9VVD6, A0A2C9W2G2, A0A2C9W4C2, A0A2C9W8R8, A0A2C9WMY2, A0A2C9WNI1
Mostly uncharacterized, incl. tRNA dihydrouridine synthesis: A0A251J052, A0A2C9UQP2, A0A2C9VVD6, A0A2C9W4C2, A0A2C9WMY2, A0A2C9WNI1
Chloroplast protein-transporting ATPase activity: A0A251KZD6, A0A2C9UQ58, A0A2C9UY72, A0A2C9VG86, A0A2C9VRR1, A0A2C9WBE4
Mostly uncharacterized, incl. BTB/POZ domain-containing protein POB1-like, and ANTH domain: MANES_S088800, MANES_S092000, MANES_S019400, A0A251J730, A0A251JCB1, A0A2C9TZ91, A0A2C9U194, A0A2C9U8H7, A0A2C9UAG0, A0A2C9UDQ1, A0A2C9UHJ8, A0A2C9ULC2, A0A2C9UR39, A0A2C9V478, A0A2C9V4X4, A0A2C9V5S4, A0A2C9VBU3, A0A2C9VDG3, A0A2C9VHV6, A0A2C9VPT3, A0A2C9VRE1, A0A2C9VSU0, A0A2C9VT47, A0A2C9VVT2, A0A2C9W827, A0A2C9W8J5, A0A2C9WHC1, A0A2C9WML7, A0A2C9WNZ7, A0A2C9WP61, A0A2C9WRF3
Mostly uncharacterized, incl. BTB/POZ domain-containing protein POB1-like, and ANTH domain: MANES_S088800, MANES_S092000, MANES_S019400, A0A251J730, A0A251JCB1, A0A2C9TZ91, A0A2C9U194, A0A2C9U8H7, A0A2C9UDQ1, A0A2C9UHJ8, A0A2C9ULC2, A0A2C9UR39, A0A2C9V478, A0A2C9VBU3, A0A2C9VDG3, A0A2C9VHV6, A0A2C9VPT3, A0A2C9VSU0, A0A2C9VT47, A0A2C9VVT2, A0A2C9W827, A0A2C9W8J5, A0A2C9WHC1, A0A2C9WML7, A0A2C9WNZ7, A0A2C9WP61
Mixed, incl. BTB/POZ domain-containing protein POB1-like, and Nucleoporin Nup186/Nup192/Nup205: A0A251J730, A0A251JCB1, A0A2C9TZ91, A0A2C9U194, A0A2C9U8H7, A0A2C9UHJ8, A0A2C9VBU3, A0A2C9VSU0, A0A2C9VVT2, A0A2C9W8J5, A0A2C9WML7, A0A2C9WNZ7, A0A2C9WP61
Mixed, incl. BTB/POZ domain-containing protein POB1-like, and Nucleoporin Nup186/Nup192/Nup205: A0A251JCB1, A0A2C9U8H7, A0A2C9UHJ8, A0A2C9VSU0, A0A2C9VVT2, A0A2C9W8J5, A0A2C9WML7
Mixed, incl. BTB/POZ domain-containing protein POB1-like, and ANTH domain: A0A251J730, A0A2C9TZ91, A0A2C9U194, A0A2C9VBU3, A0A2C9WNZ7, A0A2C9WP61
Mixed, incl. Cellular response to UV-B, and Lysine-rich arabinogalactan protein AGP9/17/18: MANES_S092000, A0A2C9ULC2, A0A2C9UR39, A0A2C9V478, A0A2C9W827, A0A2C9WHC1
Mixed, incl. Mature ribosome assembly, and Trichome birefringence-like family: A0A2C9UAG0, A0A2C9V4X4, A0A2C9V5S4, A0A2C9VRE1, A0A2C9WRF3
Mixed, incl. Photosystem I assembly, and Tetratricopeptide repeat: A0A2C9U274, A0A2C9U8F3, A0A2C9V536, A0A2C9VG67, A0A2C9VGJ1, A0A2C9W5K4, A0A2C9W8D3, A0A2C9WJ91
Mixed, incl. TPX2, and Zinc finger protein CONSTANS-like: A0A251JCU1, A0A251LC26, A0A2C9U7C5, A0A2C9UBZ9, A0A2C9UCX2, A0A2C9UL13, A0A2C9ULN8, A0A2C9URP4, A0A2C9URZ8, A0A2C9V0R5, A0A2C9V3M0, A0A2C9VVK0, A0A2C9VW01, A0A2C9WDE9, A0A2C9WFY1, A0A2C9WIQ1, A0A2C9WLN1
Mixed, incl. UBA-like domain DUF1421, and PHD - plant homeodomain finger protein: A0A251LC26, A0A2C9U7C5, A0A2C9URP4, A0A2C9V0R5, A0A2C9WFY1, A0A2C9WIQ1
Mixed, incl. Reticulon-like protein B17/18/21, and Protein of unknown function DUF1685: A0A2C9UCX2, A0A2C9ULN8, A0A2C9URZ8, A0A2C9V3M0, A0A2C9VW01
Uniplex complex: A0A2C9U0B4, A0A2C9U0Y8, A0A2C9U2V0, A0A2C9U3W3, A0A2C9UB22, A0A2C9UKM9, A0A2C9USQ4, A0A2C9UX40, A0A2C9VWB7, A0A2C9VWV8
Mixed, incl. Terpene synthase, N-terminal domain, and Oleosin: A0A251IQM9, A0A251J6C2, A0A251K9A8, A0A2C9U1L7, A0A2C9U214, A0A2C9U351, A0A2C9U4Y0, A0A2C9U6T1, A0A2C9U7S0, A0A2C9U823, A0A2C9UAJ3, A0A2C9UBX6, A0A2C9UC15, A0A2C9UD12, A0A2C9UD34, A0A2C9UDX4, A0A2C9UF11, A0A2C9UFE3, A0A2C9UG87, A0A2C9UGH9, A0A2C9UGQ0, A0A2C9UGT4, A0A2C9UJN7, A0A2C9UN18, A0A2C9UQT6, A0A2C9UW26, A0A2C9UYN2, A0A2C9V4Z5, A0A2C9V9E6, A0A2C9VA32, A0A2C9VAD9, A0A2C9VG41, A0A2C9VG60, A0A2C9VHR4, A0A2C9VIR4, A0A2C9VIW2, A0A2C9VKB7, A0A2C9VPY7, A0A2C9VQL6, A0A2C9VRV9, A0A2C9VRW2, A0A2C9VUE6, A0A2C9VUN0, A0A2C9VVM8, A0A2C9VZ10, A0A2C9W0R7, A0A2C9W2H7, A0A2C9W3Y0, A0A2C9WAA4, A0A2C9WBJ1, A0A2C9WC72, A0A2C9WCI9, A0A2C9WFF3, A0A2C9WIF3, A0A2C9WKH4, A0A2C9WM85, A0A2C9WMC0, A0A2C9WN03
Mixed, incl. Oleosin, and Terpene synthase, N-terminal domain: A0A251K9A8, A0A2C9U214, A0A2C9U351, A0A2C9U4Y0, A0A2C9U6T1, A0A2C9U7S0, A0A2C9UAJ3, A0A2C9UBX6, A0A2C9UC15, A0A2C9UD12, A0A2C9UD34, A0A2C9UDX4, A0A2C9UFE3, A0A2C9UG87, A0A2C9UGH9, A0A2C9UGT4, A0A2C9UJN7, A0A2C9UN18, A0A2C9UYN2, A0A2C9V4Z5, A0A2C9V9E6, A0A2C9VA32, A0A2C9VG41, A0A2C9VG60, A0A2C9VHR4, A0A2C9VIW2, A0A2C9VKB7, A0A2C9VPY7, A0A2C9VQL6, A0A2C9VRV9, A0A2C9VRW2, A0A2C9VUN0, A0A2C9VVM8, A0A2C9VZ10, A0A2C9W0R7, A0A2C9W2H7, A0A2C9W3Y0, A0A2C9WBJ1, A0A2C9WC72, A0A2C9WCI9, A0A2C9WFF3, A0A2C9WIF3, A0A2C9WKH4, A0A2C9WM85, A0A2C9WMC0
Mostly uncharacterized, incl. KIN14B-interacting protein At4g14310-like, and Protein of unknown function DUF2921: A0A251K9A8, A0A2C9U214, A0A2C9U4Y0, A0A2C9U6T1, A0A2C9UAJ3, A0A2C9UBX6, A0A2C9UC15, A0A2C9UD12, A0A2C9UD34, A0A2C9UDX4, A0A2C9UG87, A0A2C9UGT4, A0A2C9UN18, A0A2C9UYN2, A0A2C9V9E6, A0A2C9VG60, A0A2C9VRW2, A0A2C9VUN0, A0A2C9VVM8, A0A2C9VZ10, A0A2C9W0R7, A0A2C9W2H7, A0A2C9W3Y0, A0A2C9WBJ1, A0A2C9WC72, A0A2C9WIF3
Mostly uncharacterized, incl. Seed oilbody biogenesis, and Mannan metabolic process: A0A251K9A8, A0A2C9U214, A0A2C9U4Y0, A0A2C9U6T1, A0A2C9UAJ3, A0A2C9UBX6, A0A2C9UC15, A0A2C9UD12, A0A2C9UG87, A0A2C9UN18, A0A2C9UYN2, A0A2C9V9E6, A0A2C9VRW2, A0A2C9VUN0, A0A2C9VZ10, A0A2C9W2H7, A0A2C9W3Y0, A0A2C9WBJ1, A0A2C9WC72, A0A2C9WIF3
Mixed, incl. Seed oilbody biogenesis, and Membrane protein At1g75140-like: A0A2C9U6T1, A0A2C9UBX6, A0A2C9UC15, A0A2C9UG87, A0A2C9UN18, A0A2C9UYN2, A0A2C9V9E6, A0A2C9VRW2, A0A2C9VUN0, A0A2C9VZ10, A0A2C9WBJ1, A0A2C9WC72, A0A2C9WIF3
Mixed, incl. Lipid droplet, and Putative lipid-transfer protein DIR1-like: A0A2C9U6T1, A0A2C9UN18, A0A2C9V9E6, A0A2C9VUN0, A0A2C9WC72, A0A2C9WIF3
Uniplex complex: A0A2C9U2V0, A0A2C9UB22, A0A2C9UKM9, A0A2C9UX40, A0A2C9VWV8
Mixed, incl. Mannan metabolic process, and KIN14B-interacting protein At4g14310-like: A0A251K9A8, A0A2C9U214, A0A2C9U4Y0, A0A2C9UAJ3, A0A2C9UD12, A0A2C9W2H7, A0A2C9W3Y0
Mixed, incl. Oleosin, and Uncharacterized membrane protein At3g27390-like: A0A2C9U351, A0A2C9U7S0, A0A2C9UFE3, A0A2C9UGH9, A0A2C9UJN7, A0A2C9V4Z5, A0A2C9VA32, A0A2C9VG41, A0A2C9VHR4, A0A2C9VIW2, A0A2C9VKB7, A0A2C9VPY7, A0A2C9VQL6, A0A2C9VRV9, A0A2C9WCI9, A0A2C9WFF3, A0A2C9WKH4, A0A2C9WM85, A0A2C9WMC0
Mixed, incl. Uncharacterized membrane protein At3g27390-like, and Plantacyanin: A0A2C9U351, A0A2C9U7S0, A0A2C9UGH9, A0A2C9VA32, A0A2C9VG41, A0A2C9VHR4, A0A2C9VIW2, A0A2C9VPY7, A0A2C9VRV9, A0A2C9WKH4, A0A2C9WM85
Mixed, incl. Uncharacterized membrane protein At3g27390-like, and Potassium channel tetramerisation-type BTB domain: A0A2C9U351, A0A2C9U7S0, A0A2C9VHR4, A0A2C9VPY7, A0A2C9WKH4
